Glycerolipid metabolism in Corynebacterium testudinoris DSM 44614
Subsystem of EMBL GEMs Corynebacterium testudinoris DSM 44614, a genome-scale metabolic model of Corynebacterium testudinoris DSM 44614. It holds 3 reactions and 4 genes.
The model file names no subsystems; reactions are grouped by the subsystem or pathway that their identifiers have in BiGG, VMH, KEGG or MetaCyc, so a group may be only a fragment of its pathway.

- D-Glyceraldehyde + H+ + Nicotinamide adenine dinucleotide phosphate - reduced => Glycerol + Nicotinamide adenine dinucleotide phosphate in the cytosol. Alcohol dehydrogenase  glycerol  NADP (EC 1.1.1.72), encoded by WP_047253630.1.
- ATP + Dihydroxyacetone => ADP + Dihydroxyacetone phosphate + H+ in the cytosol. Dihydroxyacetone kinase (EC 2.7.1.29), encoded by WP_047253368.1.
- D-Glyceraldehyde + H2O + Nicotinamide adenine dinucleotide => (R)-Glycerate + 2 H+ + Nicotinamide adenine dinucleotide - reduced in the cytosol. D-Glyceraldehyde dehydrogenase (EC 1.2.1.3), encoded by WP_047252461.1 or WP_047253926.1.

Genes: WP_047253630.1, WP_047253368.1, WP_047252461.1, WP_047253926.1